# Endocytosis - Salvelinus sp. IW2-2015 (Arctic char)
KEGG pathway salp04144
Organism: Salvelinus sp. IW2-2015 (Arctic char) (Eukaryotes > Animals > Fishes > other Teleostei)
Derived from the reference map by orthology, which does not show that the pathway is active here.
Class: Cellular Processes > Transport and catabolism

[Interactions and regulation (reference wiring, genes placed by orthology)]
The complex of sh3glb2a/sh3glb2b/111972993 [SH3GLB1] + cbl group (cbl, cblb, 111951111 [CBL], 111981389 [CBL], 112081001 [CBLC]) binds pdgfra group (pdgfra, fgfr4, igf1r, 111953517 [EGFR], 111956947 [EGFR], 111972787 [EGFR], 111979429 [EGFR], 111976174 [PDGFRA], 111951954 [FGFR2], 111978528 [FGFR2], 111981929 [FGFR2], 111950259 [FGFR4], 111952526 [IGF1R]).
cblb group (cbl, cblb, nedd4, nedd4l, mdm2, traf6, itchb, wwp1, 111951111 [CBL], 111981389 [CBL], 112081001 [CBLC], 111969393 [NEDD4], 111965160 [RNF41], 111966707 [RNF41], 111970690 [RNF41], 111976903 [RNF41], 111961855 [ITCH], 111966565 [ITCH], 111970506 [ITCH], 111952649 [SMURF], 111980654 [SMURF]) ubiquitinates pdgfra group.
grk1a group (grk1a, 111949347 [GRK1_7], 111949559 [GRK1_7], 111956490 [GRK1_7], 111979008 [GRK1_7], 112070845 [ADRBK], 111950365 [GRK4_5_6], 111957863 [GRK4_5_6], 111961796 [GRK4_5_6], 111963860 [GRK4_5_6], 111974314 [GRK4_5_6], 111980885 [GRK4_5_6], 112079466 [GRK4_5_6]) phosphorylates 111959048 [CCR5] group (111959048 [CCR5], 111964969 [CCR5], 111959383 [CXCR2], 112077959 [CXCR2], 111974007 [CXCR4], 111974259 [CXCR4], 111979451 [CXCR4], 112079928 [CXCR4]).
rhoab group (rhoab, 111963259 [RHOA], 111966501 [RHOA], 111969745 [RHOA], 111970399 [RHOA], 111976879 [RHOA], 111977180 [RHOA], 112074588 [RHOA]) binds il2rb/il2rga/111980186 [IL2RB].
111961674 [SRC]/111966755 [SRC]/111976781 [SRC] phosphorylates cav1 group (cav1, cav2, 111962724 [CAV2], 111963932 [CAV2], 111969281 [CAV2], 111970311 [CAV2], 111970678 [CAV2], 111963928 [CAV3], 111966396 [CAV3], 111970132 [CAV3], 111970312 [CAV3]).
111955203 [VPS45]/111955944 [VPS45] binds rbsn/111966175 [RBSN].
rbsn/111966175 [RBSN] binds 111968006 [RAB4A] and ehd1b.
ehd1b binds rab11fip1a/111975089 [RAB11FIP1_2_5]/111981844 [RAB11FIP1_2_5].
rab11fip1a/111975089 [RAB11FIP1_2_5]/111981844 [RAB11FIP1_2_5] binds 112076212 [RAB11A].
chmp1a/111962306 [CHMP1] binds vps4a group (vps4a, 111962305 [VPS4], 111972171 [VPS4], 111975638 [VPS4], 111979228 [VPS4]).
chmp4c binds pdcd6ip.

[Genes]
111952550: phosphatidylinositol 4-phosphate 5-kinase type-1 gamma-like isoform X1 [K00889; EC 2.7.1.68]
111955829: phosphatidylinositol 4-phosphate 5-kinase type-1 alpha isoform X1 [K00889; EC 2.7.1.68]
111956427: phosphatidylinositol 4-phosphate 5-kinase type-1 gamma-like [K00889; EC 2.7.1.68]
pip5k1ba (111961649): phosphatidylinositol 4-phosphate 5-kinase type-1 beta isoform X1 [K00889; EC 2.7.1.68]
111964515: phosphatidylinositol 4-phosphate 5-kinase type-1 beta-like [K00889; EC 2.7.1.68]
111975199: phosphatidylinositol 4-phosphate 5-kinase type-1 beta-like [K00889; EC 2.7.1.68]
pip5k1ca (111975646): phosphatidylinositol 4-phosphate 5-kinase type-1 gamma isoform X1 [K00889; EC 2.7.1.68]
111979565: phosphatidylinositol 4-phosphate 5-kinase type-1 gamma-like [K00889; EC 2.7.1.68]
112080295: phosphatidylinositol 4-phosphate 5-kinase type-1 alpha-like [K00889; EC 2.7.1.68]
111949347: rhodopsin kinase 1-like [K00909; EC 2.7.11.14]
111949559: rhodopsin kinase 1 [K00909; EC 2.7.11.14]
111956490: rhodopsin kinase 1-like [K00909; EC 2.7.11.14]
111979008: rhodopsin kinase 1-like [K00909; EC 2.7.11.14]
grk1a (111979926): rhodopsin kinase [K00909; EC 2.7.11.14]
112070845: LOW QUALITY PROTEIN: beta-adrenergic receptor kinase 2-like [K00910; EC 2.7.11.15]
pld2 (111950576): phospholipase D2 [K01115; EC 3.1.4.4]
111973160: LOW QUALITY PROTEIN: phospholipase D1 [K01115; EC 3.1.4.4]
111980817: phospholipase D2 [K01115; EC 3.1.4.4]
111956411: dynamin-3-like [K01528; EC 3.6.5.5]
111964527: LOW QUALITY PROTEIN: dynamin-1-like [K01528; EC 3.6.5.5]
111979374: dynamin-3 isoform X1 [K01528; EC 3.6.5.5]
111952380: GTPase HRas [K02833]
111962576: GTPase HRas [K02833]
traf6 (112077783): LOW QUALITY PROTEIN: TNF receptor-associated factor 6 [K03175; EC 2.3.2.27]
111949388: heat shock cognate 70 kDa protein [K03283]
111950714: heat shock cognate 70 kDa protein [K03283]
111958384: heat shock cognate 70 kDa protein [K03283]
111976186: heat shock 70 kDa protein [K03283]
112068734: heat shock 70 kDa protein-like [K03283]
111959048: C-C chemokine receptor type 5-like [K04180]
111964969: C-C chemokine receptor type 5-like [K04180]
111974007: C-X-C chemokine receptor type 4-like [K04189]
111974259: C-X-C chemokine receptor type 4 [K04189]
111979451: C-X-C chemokine receptor type 4 [K04189]
112079928: C-X-C chemokine receptor type 4-like [K04189]
111956389: LOW QUALITY PROTEIN: partitioning defective 3 homolog [K04237]
111979132: partitioning defective 3 homolog isoform X1 [K04237]
111953517: melanoma receptor tyrosine-protein kinase [K04361; EC 2.7.10.1]
111956947: epidermal growth factor receptor-like isoform X1 [K04361; EC 2.7.10.1]
111972787: melanoma receptor tyrosine-protein kinase [K04361; EC 2.7.10.1]
111979429: epidermal growth factor receptor [K04361; EC 2.7.10.1]
pdgfra (111972315): platelet-derived growth factor receptor alpha isoform X1 [K04363; EC 2.7.10.1]
111976174: platelet-derived growth factor receptor alpha-like [K04363; EC 2.7.10.1]
111955151: TGF-beta receptor type-2 [K04388; EC 2.7.11.30]
111956220: TGF-beta receptor type-2-like [K04388; EC 2.7.11.30]
111977561: TGF-beta receptor type-2-like [K04388; EC 2.7.11.30]
tgfbr2l (112070624): TGF-beta receptor type-2-like [K04388; EC 2.7.11.30]
111955034: cell division control protein 42 [K04393]
111955674: cell division control protein 42 [K04393]
111966618: cell division control protein 42 [K04393]
cdc42 (111970026): cell division control protein 42 [K04393]
111976934: cell division control protein 42 [K04393]
112077101: cell division control protein 42 [K04393]
111963259: Ras homolog gene family, member A [K04513]
rhoab (111966285): Ras homolog gene family, member A [K04513]
111966501: Ras homolog gene family, member A [K04513]
111969745: Ras homolog gene family, member A [K04513]
111970399: Ras homolog gene family, member A [K04513]
111976879: Ras homolog gene family, member A [K04513]
111977180: Ras homolog gene family, member A [K04513]
112074588: Ras homolog gene family, member A [K04513]
111971594: clathrin light chain A [K04644]
112068286: clathrin light chain A [K04644]
cltb (111954872): clathrin light chain B [K04645]
112074848: clathrin light chain B [K04645]
111949366: clathrin heavy chain [K04646]
111950571: clathrin heavy chain [K04646]
111957903: clathrin heavy chain [K04646]
111974793: clathrin heavy chain [K04646]
cltca (111981069): clathrin heavy chain [K04646]
tgfbr1b (111953601): TGF-beta receptor type-1 isoform X1 [K04674; EC 2.7.11.30]
111957296: TGF-beta receptor type-1-like [K04674; EC 2.7.11.30]
111979509: TGF-beta receptor type-1 isoform X1 [K04674; EC 2.7.11.30]
111952649: E3 ubiquitin-protein ligase SMURF2 isoform X1 [K04678; EC 2.3.2.26]
111980654: LOW QUALITY PROTEIN: E3 ubiquitin-protein ligase SMURF2-like [K04678; EC 2.3.2.26]
111961843: zinc finger FYVE domain-containing protein 16 isoform X1 [K04679]
111963802: LOW QUALITY PROTEIN: zinc finger FYVE domain-containing protein 16-like [K04679]
112070293: LOW QUALITY PROTEIN: zinc finger FYVE domain-containing protein 9-like [K04679]
112076427: zinc finger FYVE domain-containing protein 9-like [K04679]
stam (111958505): signal transducing adaptor molecule [K04705]
stam2 (111959549): signal transducing adaptor molecule [K04705]
111977126: signal transducing adaptor molecule [K04705]
cbl (111949371): E3 ubiquitin-protein ligase CBL isoform X1 [K04707; EC 2.3.2.27]
111951111: E3 ubiquitin-protein ligase CBL [K04707; EC 2.3.2.27]
111981389: E3 ubiquitin-protein ligase CBL [K04707; EC 2.3.2.27]
111959383: C-X-C chemokine receptor type 2-like [K05050]
112077959: C-X-C chemokine receptor type 1-like [K05050]
111980186: LOW QUALITY PROTEIN: interleukin-2 receptor subunit beta-like [K05069]
il2rb (111980275): interleukin-2 receptor subunit beta [K05069]
il2rga (111964368): cytokine receptor common subunit gamma [K05070]
111952526: insulin-like growth factor 1 receptor [K05087; EC 2.7.10.1]
igf1r (111962390): insulin-like growth factor 1 receptor isoform X1 [K05087; EC 2.7.10.1]
111951954: fibroblast growth factor receptor 2 [K05093; EC 2.7.10.1]
111978528: LOW QUALITY PROTEIN: fibroblast growth factor receptor 2-like [K05093; EC 2.7.10.1]
111981929: fibroblast growth factor receptor homolog 1 [K05093; EC 2.7.10.1]
111950259: LOW QUALITY PROTEIN: fibroblast growth factor receptor 4-like [K05095; EC 2.7.10.1]
fgfr4 (111980554): fibroblast growth factor receptor 4 [K05095; EC 2.7.10.1]
111961855: E3 ubiquitin-protein ligase Itchy [K05632; EC 2.3.2.26]
111966565: E3 ubiquitin-protein ligase Itchy [K05632; EC 2.3.2.26]
111970506: E3 ubiquitin-protein ligase Itchy isoform X1 [K05632; EC 2.3.2.26]
itchb (111976971): E3 ubiquitin-protein ligase Itchy isoform X1 [K05632; EC 2.3.2.26]
wwp1 (111973057): NEDD4-like E3 ubiquitin-protein ligase WWP1 [K05633; EC 2.3.2.26]
111961674: proto-oncogene tyrosine-protein kinase Src-like isoform X1 [K05704; EC 2.7.10.2]
111966755: proto-oncogene tyrosine-protein kinase Src isoform X1 [K05704; EC 2.7.10.2]
111976781: proto-oncogene tyrosine-protein kinase Src-like isoform X1 [K05704; EC 2.7.10.2]
111960485: G protein-coupled receptor kinase interactor 1 [K05737]
git1 (111982842): G protein-coupled receptor kinase interactor 1 [K05737]
111957153: actin related protein 2/3 complex, subunit 5 [K05754]
111963766: actin related protein 2/3 complex, subunit 5 [K05754]
arpc5b (111975413): actin related protein 2/3 complex, subunit 5 [K05754]
111979611: actin related protein 2/3 complex, subunit 5 [K05754]
112080618: actin related protein 2/3 complex, subunit 5 [K05754]
111966567: actin related protein 2/3 complex, subunit 4 [K05755]
111969918: actin related protein 2/3 complex, subunit 4 [K05755]
arpc4 (111970111): actin related protein 2/3 complex, subunit 4 [K05755]
112071682: actin related protein 2/3 complex, subunit 4 [K05755]
111961683: actin related protein 2/3 complex, subunit 3 [K05756]
111963970: actin related protein 2/3 complex, subunit 3 [K05756]
112079136: actin related protein 2/3 complex, subunit 1A/1B [K05757]
112079137: actin related protein 2/3 complex, subunit 1A/1B [K05757]
arpc2 (112077620): actin-related protein 2/3 complex subunit 2 [K05758]
112077960: actin related protein 2/3 complex, subunit 2 [K05758]
111956705: protein kinase C iota type [K06069; EC 2.7.11.13]
prkci (111979223): protein kinase C iota type [K06069; EC 2.7.11.13]
cav1 (111962723): caveolin 1 [K06278]
tfr1a (111979266): transferrin receptor protein 1 [K06503]
112074240: transferrin receptor protein 1-like [K06503]
111954195: LOW QUALITY PROTEIN: cation-independent mannose-6-phosphate receptor-like [K06564]
igf2r (111972673): cation-independent mannose-6-phosphate receptor isoform X1 [K06564]
mdm2 (112078930): E3 ubiquitin-protein ligase Mdm2 [K06643; EC 2.3.2.27]
111954714: LOW QUALITY PROTEIN: BOLA class I histocompatibility antigen, alpha chain BL3-7-like [K06751]
111959766: major histocompatibility complex class I-related gene protein-like [K06751]
112068895: major histocompatibility complex class I-related gene protein-like [K06751]
112073921: class I histocompatibility antigen, F10 alpha chain-like isoform X1 [K06751]
111968006: ras-related protein Rab-4A [K07879]
111955731: ras-related protein Rab-5A [K07887]
rab5c (111977866): ras-related protein Rab-5C [K07889]
111981322: ras-related protein Rab-5C [K07889]
111957488: ras-related protein Rab-7a [K07897; EC 3.6.5.2]
111961782: ras-related protein rab7 [K07897; EC 3.6.5.2]
111963888: ras-related protein Rab-7a [K07897; EC 3.6.5.2]
111966581: ras-related protein rab7 [K07897; EC 3.6.5.2]
111969921: ras-related protein Rab-7a isoform X1 [K07897; EC 3.6.5.2]
111970110: ras-related protein rab7 isoform X1 [K07897; EC 3.6.5.2]
112071683: ras-related protein rab7 [K07897; EC 3.6.5.2]
112076212: LOW QUALITY PROTEIN: ras-related protein Rab-11A-like [K07904]
arf2b (111967692): ADP-ribosylation factor 1 [K07937]
111978339: ADP-ribosylation factor 1 [K07937]
112074471: ADP-ribosylation factor 2 [K07937]
111966804: ADP-ribosylation factor 3 [K07938]
111950892: ADP-ribosylation factor 4 [K07939]
111951265: ADP-ribosylation factor 4 [K07939]
111968698: ADP-ribosylation factor 6 [K07941]
111950365: LOW QUALITY PROTEIN: G protein-coupled receptor kinase 6-like [K08291; EC 2.7.11.16]
111957863: G protein-coupled receptor kinase 5 isoform X1 [K08291; EC 2.7.11.16]
111961796: G protein-coupled receptor kinase 6 isoform X1 [K08291; EC 2.7.11.16]
111963860: G protein-coupled receptor kinase 6-like [K08291; EC 2.7.11.16]
111974314: G protein-coupled receptor kinase 5 isoform X1 [K08291; EC 2.7.11.16]
111980885: G protein-coupled receptor kinase 6 [K08291; EC 2.7.11.16]
112079466: G protein-coupled receptor kinase 5-like [K08291; EC 2.7.11.16]
111971232: putative tyrosine-protein phosphatase auxilin [K09526]
dnajc6 (111975482): LOW QUALITY PROTEIN: putative tyrosine-protein phosphatase auxilin [K09526]
111952637: F-actin-capping protein subunit alpha-2 [K10364]
111962722: F-actin-capping protein subunit alpha-2 [K10364]
111969748: F-actin-capping protein subunit alpha-1 isoform X1 [K10364]
111970396: F-actin-capping protein subunit alpha-1 [K10364]
112075522: F-actin-capping protein subunit alpha-1-like [K10364]
capzb (111967261): F-actin-capping protein subunit beta isoforms 1 and 2 isoform X1 [K10365]
111970055: F-actin-capping protein subunit beta isoforms 1 and 2 isoform X1 [K10365]
111953669: kinesin-1 heavy chain [K10396; EC 5.6.1.3]
111969675: kinesin heavy chain-like isoform X1 [K10396; EC 5.6.1.3]
111973111: kinesin-1 heavy chain [K10396; EC 5.6.1.3]
kif5c (111976391): kinesin heavy chain [K10396; EC 5.6.1.3]
111976796: kinesin heavy chain isoform X1 [K10396; EC 5.6.1.3]
111979260: kinesin-1 heavy chain isoform X1 [K10396; EC 5.6.1.3]
112072263: kinesin-1 heavy chain-like [K10396; EC 5.6.1.3]
112080865: kinesin heavy chain-like [K10396; EC 5.6.1.3]
111969393: E3 ubiquitin-protein ligase NEDD4-like isoform X1 [K10591; EC 2.3.2.26]
nedd4 (111969403): E3 ubiquitin-protein ligase NEDD4 isoform X1 [K10591; EC 2.3.2.26]
111972993: LOW QUALITY PROTEIN: endophilin-B1-like [K11248]
111980305: AP-1 complex subunit beta-1 isoform X1 [K11825]
ap2m1b (111949410): AP-2 complex subunit mu-B isoform X1 [K11826]
112071519: LOW QUALITY PROTEIN: STAM-binding protein-like A [K11866; EC 3.4.19.12]
111965160: E3 ubiquitin-protein ligase NRDP1 [K11981; EC 2.3.2.27]
111966707: E3 ubiquitin-protein ligase NRDP1 [K11981; EC 2.3.2.27]
111970690: E3 ubiquitin-protein ligase NRDP1-like [K11981; EC 2.3.2.27]
111976903: E3 ubiquitin-protein ligase NRDP1 [K11981; EC 2.3.2.27]
tsg101a (111961977): ESCRT-I complex subunit TSG101 [K12183]
vps28 (111955153): ESCRT-I complex subunit VPS28 [K12184]
112068397: ESCRT-I complex subunit VPS28 [K12184]
vps37d (111950813): vacuolar protein sorting-associated protein 37D-like [K12185]
112080488: vacuolar protein sorting-associated protein 37B-like isoform X1 [K12185]
snf8 (111977767): ESCRT-II complex subunit VPS22 [K12188]
vps25 (111967992): ESCRT-II complex subunit VPS25 [K12189]
111978544: ESCRT-II complex subunit VPS25 [K12189]
vps4a (111952946): vacuolar protein sorting-associated protein 4A [K12196]
111962305: vacuolar protein sorting-associated protein 4A isoform X1 [K12196]
111972171: vacuolar protein sorting-associated protein 4B [K12196]
111975638: vacuolar protein sorting-associated protein 4B [K12196]
111979228: vacuolar protein sorting-associated protein 4B [K12196]
chmp1a (111952577): charged multivesicular body protein 1a [K12197]
111962306: charged multivesicular body protein 1a [K12197]
pdcd6ip (111955537): programmed cell death 6-interacting protein [K12200]
111961308: disabled homolog 2 [K12475]
dab2 (111980516): disabled homolog 2 [K12475]
111955203: vacuolar protein sorting-associated protein 45 [K12479]
111955944: vacuolar protein sorting-associated protein 45 [K12479]
111950496: rab GTPase-binding effector protein 1 isoform X1 [K12480]
111966175: rabenosyn-5 [K12481]
rbsn (111976778): rabenosyn-5 [K12481]
ehd1b (111964189): EH domain-containing protein 1 [K12483]
rab11fip1a (111957794): uncharacterized protein LOC111957794 isoform X1 [K12484]
111975089: titin isoform X1 [K12484]
111981844: uncharacterized protein LOC111981844 isoform X1 [K12484]
git2a (111974964): ARF GTPase-activating protein GIT2 isoform X1 [K12487]
unm_sa1614 (111969639): arf-GAP with SH3 domain, ANK repeat and PH domain-containing protein 2 [K12488]
asap2b (111973269): arf-GAP with SH3 domain, ANK repeat and PH domain-containing protein 2 [K12488]
111964958: ADP-ribosylation factor GTPase-activating protein 1 isoform X1 [K12492]
111978581: uncharacterized protein LOC111978581 [K12494]
111966650: IQ motif and SEC7 domain-containing protein 1-like [K12495]
amph (111956926): amphiphysin isoform X1 [K12562]
cav2 (111952970): caveolin-2 [K12958]
111962724: caveolin 2 [K12958]
111963932: caveolin 2 [K12958]
111969281: caveolin 2 [K12958]
111970311: caveolin 2 [K12958]
111970678: caveolin 2 [K12958]
111963928: caveolin 3 [K12959]
111966396: caveolin 3 [K12959]
111970132: caveolin 3 [K12959]
111970312: caveolin 3 [K12959]
nedd4l (111980494): LOW QUALITY PROTEIN: E3 ubiquitin-protein ligase NEDD4-like [K13305; EC 2.3.2.26]
folr (112071326): folate receptor [K13649]
112079423: folate receptor [K13649]
111957361: phosphatidylinositol 4-phosphate 5-kinase-like protein 1 isoform X1 [K13712; EC 2.7.1.68]
pip5kl1 (111961887): phosphatidylinositol 4-phosphate 5-kinase-like protein 1 [K13712; EC 2.7.1.68]
111963785: phosphatidylinositol 4-phosphate 5-kinase-like protein 1 [K13712; EC 2.7.1.68]
111974066: phosphatidylinositol 4-phosphate 5-kinase-like protein 1 [K13712; EC 2.7.1.68]
111952960: actin-related protein 2 [K17260]
111959656: actin-related protein 2 [K17260]
111960412: actin-related protein 2 [K17260]
111982334: actin-related protein 2 [K17260]
111982336: actin-related protein 2 [K17260]
snx1a (111962066): sorting nexin-1/2 [K17917]
snx2 (111974283): sorting nexin-1/2 [K17917]
111977544: sorting nexin-4 [K17919]
snx4 (112070623): sorting nexin-4 [K17919]
111952875: LOW QUALITY PROTEIN: WASH complex subunit 1-like [K18461]
washc2c (111977759): WASH complex subunit 2 [K18462]
washc4 (111972019): WASH complex subunit 4 [K18465]
vps35 (111969256): vacuolar protein sorting-associated protein 35 [K18468]
111953817: actin-related protein 3 [K18584]
actr3b (111953820): actin-related protein 3 [K18584]
111959571: actin-related protein 3 [K18584]
111970905: actin-related protein 3 [K18584]
111973664: actin-related protein 3 [K18584]
111966155: protein kinase C zeta type-like [K18952; EC 2.7.11.13]
prkcz (111977153): LOW QUALITY PROTEIN: protein kinase C zeta type [K18952; EC 2.7.11.13]
sparta (112072829): spartin-like [K19366]
spg21 (112072479): maspardin [K19367]
111981459: WAS/WASL-interacting protein family member 2 [K19475]
ist1 (111974748): IST1 homolog isoform X1 [K19476]
sh3glb2a (111957362): endophilin-B2 [K21269]
sh3glb2b (111961885): endophilin-B2 [K21269]
cblb (111950986): E3 ubiquitin-protein ligase CBL-B [K22517; EC 2.3.2.27]
112081001: E3 ubiquitin-protein ligase CBL-like [K22518; EC 2.3.2.27]
dnm2a (111980240): LOW QUALITY PROTEIN: dynamin-2 [K23484; EC 3.6.5.5]
111962172: neural Wiskott-Aldrich syndrome protein [K23612]
si:dkey-197j19.6 (111970628): neural Wiskott-Aldrich syndrome protein [K23612]
111971981: neural Wiskott-Aldrich syndrome protein [K23612]
112079783: neural Wiskott-Aldrich syndrome protein [K23612]
chmp4c (111953557): charged multivesicular body protein 4c [K24782]
